# Terpenoid backbone biosynthesis - Bacillus tequilensis
KEGG pathway bteq00900
Organism: Bacillus tequilensis (Prokaryotes > Bacteria > Bacilli > Bacillus)
The steps and any description are KEGG's general ones. This genome's genes are matched to them by orthology.
Class: Metabolism > Metabolism of terpenoids and polyketides

Terpenoids, also known as isoprenoids, are a large class of natural products consisting of isoprene (C5) units. There are two biosynthetic pathways, the mevalonate pathway and the non-mevalonate pathway or the MEP/DOXP pathway, for the terpenoid building blocks: isopentenyl diphosphate (IPP) and dimethylallyl diphosphate (DMAPP). The action of prenyltransferases then generates higher-order building blocks: geranyl diphosphate (GPP), farsenyl diphosphate (FPP), and geranylgeranyl diphosphate (GGPP), which are the precursors of monoterpenoids (C10), sesquiterpenoids (C15), and diterpenoids (C20), respectively. Condensation of these building blocks gives rise to the precursors of sterols (C30) and carotenoids (C40). The MEP/DOXP pathway is absent in higher animals and fungi, but in green plants the MEP/DOXP and mevalonate pathways co-exist in separate cellular compartments. The MEP/DOXP pathway, operating in the plastids, is responsible for the formation of essential oil monoterpenes and linalyl acetate, some sesquiterpenes, diterpenes, and carotenoids and phytol. The mevalonate pathway, operating in the cytosol, gives rise to triterpenes, sterols, and most sesquiterpenes.

## C5 isoprenoid biosynthesis, non-mevalonate pathway (module M00096, complete in this genome)
Step 1: D-Glyceraldehyde 3-phosphate + Pyruvate <=> 1-Deoxy-D-xylulose 5-phosphate. Pyruvate + D-Glyceraldehyde 3-phosphate <=> 1-Deoxy-D-xylulose 5-phosphate + CO2 (R05636, EC 2.2.1.7). Catalysed by 1-deoxy-D-xylulose-5-phosphate synthase: G4P54_12710.
Step 2: 1-Deoxy-D-xylulose 5-phosphate => 2-C-Methyl-D-erythritol 4-phosphate. 2-C-Methyl-D-erythritol 4-phosphate + NADP+ <=> 1-Deoxy-D-xylulose 5-phosphate + NADPH + H+ (R05688, EC 1.1.1.267). Catalysed by 1-deoxy-D-xylulose-5-phosphate reductoisomerase: dxr (G4P54_08635).
Step 3: 2-C-Methyl-D-erythritol 4-phosphate => 4-(Cytidine 5'-diphospho)-2-C-methyl-D-erythritol. 2-C-Methyl-D-erythritol 4-phosphate + CTP <=> 4-(Cytidine 5'-diphospho)-2-C-methyl-D-erythritol + Diphosphate (R05633, EC 2.7.7.60). Catalysed by 2-C-methyl-D-erythritol 4-phosphate cytidylyltransferase: G4P54_00595.
Step 4: 4-(Cytidine 5'-diphospho)-2-C-methyl-D-erythritol => 2-Phospho-4-(cytidine 5'-diphospho)-2-C-methyl-D-erythritol. 4-(Cytidine 5'-diphospho)-2-C-methyl-D-erythritol + ATP <=> 2-Phospho-4-(cytidine 5'-diphospho)-2-C-methyl-D-erythritol + ADP (R05634, EC 2.7.1.148). Catalysed by 4-diphosphocytidyl-2-C-methyl-D-erythritol kinase: G4P54_00290.
Step 5: 2-Phospho-4-(cytidine 5'-diphospho)-2-C-methyl-D-erythritol => 2-C-Methyl-D-erythritol 2,4-cyclodiphosphate. 2-Phospho-4-(cytidine 5'-diphospho)-2-C-methyl-D-erythritol <=> 2-C-Methyl-D-erythritol 2,4-cyclodiphosphate + CMP (R05637, EC 4.6.1.12). Catalysed by 2-C-methyl-D-erythritol 2,4-cyclodiphosphate synthase: G4P54_00600.
Step 6: 2-C-Methyl-D-erythritol 2,4-cyclodiphosphate => 1-Hydroxy-2-methyl-2-butenyl 4-diphosphate. 2-C-Methyl-D-erythritol 2,4-cyclodiphosphate + 2 Reduced ferredoxin <=> 1-Hydroxy-2-methyl-2-butenyl 4-diphosphate + H2O + 2 Oxidized ferredoxin (R08689, EC 1.17.7.1). Catalysed by (E)-4-hydroxy-3-methylbut-2-enyl-diphosphate synthase: ispG (G4P54_13115). Alternatively: 1-Hydroxy-2-methyl-2-butenyl 4-diphosphate + H2O + Oxidized flavodoxin <=> 2-C-Methyl-D-erythritol 2,4-cyclodiphosphate + Reduced flavodoxin (R10859, EC 1.17.7.3). Catalysed by (E)-4-hydroxy-3-methylbut-2-enyl-diphosphate synthase: ispG.
Step 7: 1-Hydroxy-2-methyl-2-butenyl 4-diphosphate => Isopentenyl diphosphate. 1-Hydroxy-2-methyl-2-butenyl 4-diphosphate + 2 Reduced ferredoxin + 2 H+ <=> Isopentenyl diphosphate + 2 Oxidized ferredoxin + H2O (R05884, EC 1.17.7.4). Catalysed by 4-hydroxy-3-methylbut-2-en-1-yl diphosphate reductase: G4P54_13160.
Step 8: Isopentenyl diphosphate <=> Dimethylallyl diphosphate (R01123, EC 5.3.3.2). Catalysed by isopentenyl-diphosphate Delta-isomerase: G4P54_11985.

## C10-C20 isoprenoid biosynthesis, bacteria (module M00364, complete in this genome)
Step 1: Dimethylallyl diphosphate + Isopentenyl diphosphate => Geranyl diphosphate. Dimethylallyl diphosphate + Isopentenyl diphosphate <=> Diphosphate + Geranyl diphosphate (R01658, EC 2.5.1.1). Catalysed by geranylgeranyl diphosphate synthase, type II: G4P54_12715.
Step 2: Geranyl diphosphate + Isopentenyl diphosphate => trans,trans-Farnesyl diphosphate. Geranyl diphosphate + Isopentenyl diphosphate <=> Diphosphate + trans,trans-Farnesyl diphosphate (R02003, EC 2.5.1.10). Catalysed by geranylgeranyl diphosphate synthase, type II: G4P54_12715.
Step 3: trans,trans-Farnesyl diphosphate + Isopentenyl diphosphate => Geranylgeranyl diphosphate. trans,trans-Farnesyl diphosphate + Isopentenyl diphosphate <=> Diphosphate + Geranylgeranyl diphosphate (R02061, EC 2.5.1.29). Catalysed by geranylgeranyl diphosphate synthase, type II: G4P54_12715.

## Further reactions
Acetyl-CoA <=> Acetoacetyl-CoA. 2 Acetyl-CoA <=> CoA + Acetoacetyl-CoA (R00238, EC 2.3.1.9). Catalysed by acetyl-CoA C-acetyltransferase: G4P54_05490, G4P54_12650.
trans-Anhydromevalonate 5-phosphate => Isopentenyl phosphate. trans-Anhydromevalonate 5-phosphate <=> Isopentenyl phosphate + CO2 (R12895, EC 4.1.1.126). Catalysed by flavin prenyltransferase: G4P54_02015.
1-Hydroxy-2-methyl-2-butenyl 4-diphosphate => Dimethylallyl diphosphate. Dimethylallyl diphosphate + 2 Oxidized ferredoxin + H2O <=> 1-Hydroxy-2-methyl-2-butenyl 4-diphosphate + 2 Reduced ferredoxin + 2 H+ (R08210, EC 1.17.7.4). Catalysed by 4-hydroxy-3-methylbut-2-en-1-yl diphosphate reductase: G4P54_13160.
trans,trans-Farnesyl diphosphate => di-trans,poly-cis-Undecaprenyl diphosphate. trans,trans-Farnesyl diphosphate + 8 Isopentenyl diphosphate <=> di-trans,poly-cis-Undecaprenyl diphosphate + 8 Diphosphate (R06447, EC 2.5.1.31). Catalysed by undecaprenyl diphosphate synthase: G4P54_08625.
trans,trans-Farnesyl diphosphate => all-trans-Heptaprenyl diphosphate. trans,trans-Farnesyl diphosphate + 4 Isopentenyl diphosphate <=> all-trans-Heptaprenyl diphosphate + 4 Diphosphate (R09247, EC 2.5.1.30). Catalysed by heptaprenyl diphosphate synthase component 1: G4P54_11920; heptaprenyl diphosphate synthase component 2: hepT (G4P54_11910).

## Compounds on the reference map, across all species
Pyruvate; Acetyl-CoA; D-Glyceraldehyde 3-phosphate; Isopentenyl diphosphate; Dimethylallyl diphosphate; Acetoacetyl-CoA; Geranyl diphosphate; Geranylgeranyl diphosphate; (S)-3-Hydroxy-3-methylglutaryl-CoA; (R)-Mevalonate; trans,trans-Farnesyl diphosphate; (R)-5-Phosphomevalonate; (2E,6E)-Farnesol; (R)-5-Diphosphomevalonate; all-trans-Hexaprenyl diphosphate; cis-1,4-Polyisoprene; 2-trans,6-trans-Farnesal; all-trans-Nonaprenyl diphosphate; all-trans-Octaprenyl diphosphate; all-trans-Heptaprenyl diphosphate; Protein C-terminal S-farnesyl-L-cysteine; di-trans,poly-cis-Undecaprenyl diphosphate; Protein C-terminal S-farnesyl-L-cysteine methyl ester; Phytyl diphosphate; ditrans,polycis-Polyprenyl diphosphate; Polyprenol; 2-C-Methyl-D-erythritol 4-phosphate; 4-(Cytidine 5'-diphospho)-2-C-methyl-D-erythritol; 2-Phospho-4-(cytidine 5'-diphospho)-2-C-methyl-D-erythritol; 1-Deoxy-D-xylulose 5-phosphate; 2-C-Methyl-D-erythritol 2,4-cyclodiphosphate; 1-Hydroxy-2-methyl-2-butenyl 4-diphosphate; Isoprene; 2-cis,6-trans-Farnesyl diphosphate; all-trans-Decaprenyl diphosphate; trans,octacis-Decaprenyl diphosphate; Farnesylcysteine; 2-cis,6-cis-Farnesyl diphosphate; tritrans,heptacis-Undecaprenyl diphosphate; trans,polycis-Polyprenyl diphosphate; S-Farnesyl protein; trans,trans-Farnesyl phosphate; Isopentenyl phosphate; (R)-Mevalonate 3-phosphate; (R)-Mevalonate 3,5-bisphosphate; trans-Anhydromevalonate 5-phosphate

## Modules complete in this genome
C10-C20 isoprenoid biosynthesis, bacteria (M00364)
C5 isoprenoid biosynthesis, non-mevalonate pathway (M00096)

## Related pathways
Glycolysis / Gluconeogenesis; Ubiquinone and other terpenoid-quinone biosynthesis; Cysteine and methionine metabolism; Carotenoid biosynthesis
